Cationic antimicrobial peptide (CAMP) resistance - Syntrophus buswellii
KEGG pathway sbus01503
Organism: Syntrophus buswellii (Prokaryotes > Bacteria > Thermodesulfobacteriota > Syntrophus)
The steps and any description are KEGG's general ones. This genome's genes are matched to them by orthology.
Only part of this genome's gene assignments is listed here.
Class: Human Diseases > Drug resistance: antimicrobial

Interactions and regulation (reference wiring, genes placed by orthology):
* Key: -> activation, -| inhibition, => induced expression, =| repressed expression, --- binding, -+- dissociation, ..> indirect effect, -/- lost interaction, ... state change.
* lpxA -> KDO2-lipid A

Genes:
* lpxA (ACJ77P_03480): UDP-N-acetylglucosamine acyltransferase [K00677; EC 2.3.1.129]
